MapMan bin: Multi-process regulation > circadian clock system > evening oscillator protein (TOC1)
Species: Lupinus albus
Database: MapMan bin assignment (PLAZA 5.0)
Identifier: 27.1.3
Parent bin: Multi-process regulation > circadian clock system

Genes assigned to this bin (2):
- Lalb_Chr07g0178181
- Lalb_Chr08g0235491
